Exchange and demand reactions in Thioclava marina 11 10 0 13
Subsystem of EMBL GEMs Thioclava marina 11 10 0 13, a genome-scale metabolic model of Thioclava marina 11 10 0 13. It holds 148 reactions.

Boundary reactions, extracellular space, both ways: D-Glucose; H2O; 2',3'-Cyclic AMP; 2',3'-Cyclic CMP; 2',3'-Cyclic GMP; 2',3'-Cyclic UMP; 2-Dehydro-D-gluconate; H+; L-Leucine; 3'-AMP; 3'-cmp; 3'-GMP; 3 Hydroxyphenylacetic acid; 3-Methylbutanoic acid; 3'-UMP; 4-Hydroxybenzaldehyde; 4-Hydroxybenzoate; Chloride; Dextrin; L Arabinitol; 4-Aminobutanoate; Acetaldehyde; Acetate; Choline; Phosphate; Ammonium; Adenine; L-Asparagine; D-Alanine; L-Glutamine; Glycine; L-Threonine; L-Arginine; Cys-Gly; Maltose; N-Acetyl-D-glucosamine(anhydrous)N-Acetylmuramic acid; Fe3+; L-Lysine; Ornithine; Potassium; L-Proline; Methanol; Butanesulfonate; Butyrate (n-C4:0); Benzaldehyde; Benzoate; Calcium; 1,5-Diaminopentane; Catechol; Choline sulfate; Citrate; Magnesium; Mn2+; Co2+; Zinc; Succinate; Formate; Oxalate; CO2; Cu2+; Cu+; Cyanate; O2; L-Glutamate; Cytidine; Diacetyl; Decanoate (n-C10:0); 2-Dehydro-3-deoxy-D-gluconate; Dihydroxyacetone; 1-deoxy-D-xylulose; Ethanolamine; Ethanol; H2; Fe2+; Enterochelin; Fe-enterobactin; Formamide; D-Fructose; Sn-Glycero-3-phosphocholine; D-Galactose; Beta D-Galactose; Galactitol; D-Gluconate; D-Glucuronate; Glycerol 3-phosphate; Glycine betaine; Glycerol 2-phosphate; Glycerol; Guanosine; Guanine; Hydrogen sulfide; L-Histidine; 4-Hydroxyphenylacetate; Hypoxanthine; Hexanoate (n-C6:0); Taurine; Indole 3 acetaldehyde; L-Isoleucine; Isethionic acid; KDO(2)-lipid IV(A); D-Malate; Maltoheptaose; Two linked disacharide pentapeptide murein units (uncrosslinked, middle of chain); Two disacharide linked murein units, pentapeptide crosslinked tetrapeptide (A2pm->D-ala) (middle of chain); Three disacharide linked murein units (pentapeptide crosslinked tetrapeptide (A2pm->D-ala) tetrapeptide corsslinked tetrapeptide (A2pm->D-ala)) (middle of chain); Two disacharide linked murein units, tetrapeptide corsslinked tetrapeptide (A2pm->D-ala) (middle of chain); Three disacharide linked murein units (tetrapeptide crosslinked tetrapeptide (A2pm->D-ala) & tetrapeptide corsslinked tetrapeptide (A2pm->D-ala)) (middle of chain); Two linked disacharide pentapeptide and tetrapeptide murein units (uncrosslinked, middle of chain); Two linked disacharide tetrapeptide murein units (uncrosslinked, middle of chain); Two linked disacharide tetrapeptide and tripeptide murein units (uncrosslinked, middle of chain); Two linked disacharide pentapeptide and tripeptide murein units (uncrosslinked, middle of chain); L-Methionine; Molybdate; Undecaprenyl diphosphate; Methanesulfonate; Nitrite; Nitrate; Undecaprenyl diphosphate galactose-rhamnose-mannose-abequose-acetyl; Octanoate (n-C8:0); Phenylacetic acid; Phthiocerol dimycocerosate A (Mtb); Propionate (n-C3:0); L-Prolinylglycine; Putrescine; P-methyltoluene; Pyridoxine; Pyruvate; Sulfate; L-Valine; Spermidine; D-Ribose; Salmochelin-S4-Fe-III; Salmochelin-S4; D-Sorbitol; Sulfur; Sucrose; L-tartrate; Thiamin; Toluene; Trehalose; Thiosulfate; Undecaprenyl phosphate; Xanthine; D-Xylose.

Boundary reactions, cytosol, leaves the system: 5'-deoxyribose; Bis-molybdopterin guanine dinucleotide; Heme O; Siroheme.